Propanoate degradation in Saccharopolyspora erythraea NRRL 2338

Class: Organic acid metabolism. Proteins placed by automatic annotation (unreviewed entries).

Member: aconitate hydratase (EC 4.2.1.3). Genes: acn (SACE_3811, A4FGA7)
  citrate = D-threo-isocitrate [RHEA:10336]
Other members. Genes: acnA/acn (SACE_4339, A4FHT3)
